Pathway: Lipoic acid metabolism - Clavispora lusitaniae CBS 6936
KEGG pathway clus00785
Organism: Clavispora lusitaniae CBS 6936 (Eukaryotes > Fungi > Ascomycetes > Pichiomycetes)
Derived from the reference map by orthology, which does not show that the pathway is active here.
Class: Metabolism > Metabolism of cofactors and vitamins

## Pyruvate oxidation, pyruvate => acetyl-CoA (module M00307, complete in this genome)
Step 1: Pyruvate + Thiamin diphosphate => 2-(alpha-Hydroxyethyl)thiamine diphosphate. Pyruvate + Thiamin diphosphate <=> 2-(alpha-Hydroxyethyl)thiamine diphosphate + CO2 (R00014, EC 1.2.4.1). Catalysed by pyruvate dehydrogenase E1 component subunit alpha: A9F13_18g01023; pyruvate dehydrogenase E1 component subunit beta: A9F13_07g03223.
Step 2: 2-(alpha-Hydroxyethyl)thiamine diphosphate + Enzyme N6-(lipoyl)lysine <=> [Dihydrolipoyllysine-residue acetyltransferase] S-acetyldihydrolipoyllysine + Thiamin diphosphate (R03270, EC 1.2.4.1). Catalysed by pyruvate dehydrogenase E1 component subunit alpha: A9F13_18g01023; pyruvate dehydrogenase E1 component subunit beta: A9F13_07g03223.
Step 3: [Dihydrolipoyllysine-residue acetyltransferase] S-acetyldihydrolipoyllysine => Acetyl-CoA + Enzyme N6-(dihydrolipoyl)lysine. Acetyl-CoA + Enzyme N6-(dihydrolipoyl)lysine <=> CoA + [Dihydrolipoyllysine-residue acetyltransferase] S-acetyldihydrolipoyllysine (R02569, EC 2.3.1.12). Catalysed by pyruvate dehydrogenase E2 component (dihydrolipoyllysine-residue acetyltransferase): A9F13_26g00319.
Alternative to steps 1-3: Pyruvate => Acetyl-CoA. Pyruvate + CoA + NAD+ <=> Acetyl-CoA + CO2 + NADH + H+ (R00209, EC 1.2.1.104). Catalysed by pyruvate dehydrogenase E1 component subunit alpha: A9F13_18g01023; pyruvate dehydrogenase E1 component subunit beta: A9F13_07g03223; dihydrolipoyl dehydrogenase: A9F13_13g01309; pyruvate dehydrogenase E2 component (dihydrolipoyllysine-residue acetyltransferase): A9F13_26g00319.
Step 4: Enzyme N6-(dihydrolipoyl)lysine <=> Enzyme N6-(lipoyl)lysine. Enzyme N6-(dihydrolipoyl)lysine + NAD+ <=> Enzyme N6-(lipoyl)lysine + NADH + H+ (R07618, EC 1.8.1.4). Catalysed by dihydrolipoyl dehydrogenase: A9F13_13g01309.

## Glycine cleavage system (module M00621, complete in this genome)
Step 1: Glycine + Lipoylprotein <=> [Protein]-S8-aminomethyldihydrolipoyllysine + CO2 (R03425, EC 1.4.4.2). Catalysed by glycine cleavage system P protein (glycine dehydrogenase): A9F13_29g00352.
Step 2: [Protein]-S8-aminomethyldihydrolipoyllysine + Tetrahydrofolate <=> Dihydrolipoylprotein + 5,10-Methylenetetrahydrofolate + Ammonia (R04125, EC 2.1.2.10). Catalysed by glycine cleavage system T protein (aminomethyltransferase): A9F13_01g03454.
Step 3: Dihydrolipoylprotein <=> Lipoylprotein. Dihydrolipoylprotein + NAD+ <=> Lipoylprotein + NADH + H+ (R03815, EC 1.8.1.4). Catalysed by dihydrolipoyl dehydrogenase: A9F13_13g01309.
Step 4: From the substrate of step 2: Glycine + Tetrahydrofolate => Ammonia + 5,10-Methylenetetrahydrofolate. Glycine + Tetrahydrofolate + NAD+ <=> 5,10-Methylenetetrahydrofolate + Ammonia + CO2 + NADH + H+ (R01221, EC 1.4.1.27). Catalysed by glycine cleavage system P protein (glycine dehydrogenase): A9F13_29g00352; dihydrolipoyl dehydrogenase: A9F13_13g01309; glycine cleavage system T protein (aminomethyltransferase): A9F13_01g03454; glycine cleavage system H protein: A9F13_01g09581.

## Lipoic acid biosynthesis, eukaryotes, octanoyl-ACP => dihydrolipoyl-H (module M00882, complete in this genome)
Step 1: Octanoyl-[acp] => [Glycine cleavage system H]-N6-octanoyl-L-lysine. Octanoyl-[acp] + Glycine cleavage system H <=> [Glycine cleavage system H]-N6-octanoyl-L-lysine + Acyl-carrier protein (R12428, EC 2.3.1.181). Catalysed by lipoyl(octanoyl) transferase 2: A9F13_01g05929.
Step 2: [Glycine cleavage system H]-N6-octanoyl-L-lysine => Dihydrolipoylprotein. [Glycine cleavage system H]-N6-octanoyl-L-lysine + [Fe-S] cluster scaffold protein carrying a [4Fe-4S]2+ cluster + 2 S-Adenosyl-L-methionine + 2 Reduced [2Fe-2S] ferredoxin + 8 H+ <=> Dihydrolipoylprotein + [Fe-S] cluster scaffold protein + 2 Hydrogen sulfide + 4 Fe2+ + 2 L-Methionine + 2 5'-Deoxyadenosine + 2 Oxidized [2Fe-2S] ferredoxin (R12424, EC 2.8.1.8). Catalysed by lipoyl synthase: A9F13_03g02629.

## Lipoic acid biosynthesis, octanoyl-CoA => dihydrolipoyl-E2 (module M00884, complete in this genome)
Step 1: Octanoyl-CoA => [Lipoyl-carrier protein E2]-N6-octanoyl-L-lysine. Octanoyl-CoA + Lipoyl-carrier protein E2 <=> [Lipoyl-carrier protein E2]-N6-octanoyl-L-lysine + CoA (R12431, EC 2.3.1.-). Catalysed by octanoyl-CoA:protein transferase: A9F13_14g00825.
Step 2: [Lipoyl-carrier protein E2]-N6-octanoyl-L-lysine => Enzyme N6-(dihydrolipoyl)lysine. [Lipoyl-carrier protein E2]-N6-octanoyl-L-lysine + [Fe-S] cluster scaffold protein carrying a [4Fe-4S]2+ cluster + 2 S-Adenosyl-L-methionine + 2 Reduced [2Fe-2S] ferredoxin + 8 H+ <=> Enzyme N6-(dihydrolipoyl)lysine + [Fe-S] cluster scaffold protein + 2 Hydrogen sulfide + 4 Fe2+ + 2 L-Methionine + 2 5'-Deoxyadenosine + 2 Oxidized [2Fe-2S] ferredoxin (R12423, EC 2.8.1.8). Catalysed by lipoyl synthase: A9F13_03g02629.

## Further reactions
2-Oxoglutarate + Thiamin diphosphate => 3-Carboxy-1-hydroxypropyl-ThPP. 2-Oxoglutarate + Thiamin diphosphate <=> 3-Carboxy-1-hydroxypropyl-ThPP + CO2 (R00621, EC 1.2.4.2). Catalysed by 2-oxoglutarate dehydrogenase E1 component: A9F13_04g03047.
3-Carboxy-1-hydroxypropyl-ThPP + Enzyme N6-(lipoyl)lysine <=> [Dihydrolipoyllysine-residue succinyltransferase] S-succinyldihydrolipoyllysine + Thiamin diphosphate (R03316, EC 1.2.4.2). Catalysed by 2-oxoglutarate dehydrogenase E1 component: A9F13_04g03047.
[Dihydrolipoyllysine-residue succinyltransferase] S-glutaryldihydrolipoyllysine => Enzyme N6-(dihydrolipoyl)lysine + Glutaryl-CoA. Glutaryl-CoA + Enzyme N6-(dihydrolipoyl)lysine <=> CoA + [Dihydrolipoyllysine-residue succinyltransferase] S-glutaryldihydrolipoyllysine (R02571, EC 2.3.1.61). Catalysed by 2-oxoglutarate dehydrogenase E2 component (dihydrolipoamide succinyltransferase): A9F13_06g03124.
[Dihydrolipoyllysine-residue succinyltransferase] S-succinyldihydrolipoyllysine => Succinyl-CoA + Enzyme N6-(dihydrolipoyl)lysine. Succinyl-CoA + Enzyme N6-(dihydrolipoyl)lysine <=> CoA + [Dihydrolipoyllysine-residue succinyltransferase] S-succinyldihydrolipoyllysine (R02570, EC 2.3.1.61). Catalysed by 2-oxoglutarate dehydrogenase E2 component (dihydrolipoamide succinyltransferase): A9F13_06g03124.

## Modules complete in this genome
Glycine cleavage system (M00621)
Pyruvate oxidation, pyruvate => acetyl-CoA (M00307)
Lipoic acid biosynthesis, eukaryotes, octanoyl-ACP => dihydrolipoyl-H (M00882)
Lipoic acid biosynthesis, octanoyl-CoA => dihydrolipoyl-E2 (M00884)
